# Nucleotide excision repair - Bifidobacterium breve ACS-071-V-Sch8b
KEGG pathway bbv03420
Organism: Bifidobacterium breve ACS-071-V-Sch8b (Prokaryotes > Bacteria > Actinomycetota > Bifidobacterium)
Projected from a reference pathway through KEGG orthologs, so not all of it need apply to this organism.
Class: Genetic Information Processing > Replication and repair

## Genes
- mfd (HMPREF9228_1137): transcription-repair coupling factor [K03723; EC 5.6.2.4]
- HMPREF9228_1253: putative excinuclease ABC, A subunit [K03701]
- uvrA (HMPREF9228_0874): excinuclease ABC, A subunit [K03701]
- uvrB (HMPREF9228_1103): excinuclease ABC, B subunit [K03702]
- uvrC (HMPREF9228_0873): excinuclease ABC, C subunit [K03703]
- HMPREF9228_1216: UvrD/REP helicase [K03657; EC 5.6.2.4]
- HMPREF9228_0980: putative ATP-dependent DNA helicase PcrA [K03657; EC 5.6.2.4]
- HMPREF9228_1391: UvrD/REP helicase [K03657; EC 5.6.2.4]
- ligA (HMPREF9228_1198): DNA ligase (NAD+) [K01972; EC 6.5.1.2]
